Lipoprotein biosynthesis (diacylglyceryl transfer) in Streptomyces alkaliterrae

Class: Protein modification. Proteins placed by automatic annotation (unreviewed entries).

Member: phosphatidylglycerol--prolipoprotein diacylglyceryl transferase (EC 2.5.1.145). Genes: lgt (FNX44_005690, A0A5P0YM53)
  L-cysteinyl-[prolipoprotein] + a 1,2-diacyl-sn-glycero-3-phospho-(1'-sn-glycerol) = an S-1,2-diacyl-sn-glyceryl-L-cysteinyl-[prolipoprotein] + sn-glycerol 1-phosphate + H(+) [RHEA:56712]
